One subsystem of Gut microbiome atlas model msp_1501, a genome-scale metabolic model of unclassified Lachnospiraceae (metagenomic species pangenome msp_1501): 7 reactions.
The model file names no subsystems; reactions are grouped by the subsystem or pathway that their identifiers have in BiGG, VMH, KEGG or MetaCyc, so a group may be only a fragment of its pathway.

1. Oxalosuccinate:NADP+ oxidoreductase (decarboxylating), EC 1.1.1.42
   H+ + Oxalosuccinate → CO2 + 2-Oxoglutarate  (cytosol)

2. 2-oxoglutarate:ferredoxin oxidoreductase (decarboxylating), EC 1.2.7.3
   CoA + 2-Oxoglutarate + 2 Oxidizedferredoxin → CO2 + 2 H+ + Succinyl-CoA + 2 Reducedferredoxin  (cytosol)

3. Pyruvate:carbon-dioxide ligase (ADP-forming), EC 6.4.1.1
   ATP + Pyruvate + H2CO3 ⇌ ADP + Phosphate + Oxaloacetate + H+  (cytosol)

4. (S)-Malate hydro-lyase, EC 4.2.1.2
   L-Malate ⇌ H2O + Fumarate  (cytosol)

5. citrate hydro-lyase, EC 4.2.1.3, 4.2.1.4
   Citrate ⇌ H2O + cis-Aconitate  (cytosol)

6. isocitrate hydro-lyase, EC 4.2.1.3
   Isocitrate ⇌ H2O + cis-Aconitate  (cytosol)

7. Isocitrate:NADP+ oxidoreductase (decarboxylating), EC 1.1.1.42
   NADPH + H+ + Oxalosuccinate → NADP + Isocitrate  (cytosol)

Subsystem: Citrate cycle (TCA cycle)